Organism: Tistrella mobilis KA081020-065. Proteins placed by automatic annotation (unreviewed entries).

Member: anhydro-N-acetylmuramic acid kinase (EC 2.7.1.170). Genes: anmK (TMO_c0678, I3TX00)
  1,6-anhydro-N-acetyl-beta-muramate + ATP + H2O = N-acetyl-D-muramate 6-phosphate + ADP + H(+) [RHEA:24952]

Pathway: peptidoglycan recycling (cell wall biogenesis) in Tistrella mobilis KA081020-065.
